Organism: Caenispirillum bisanense. Proteins placed by automatic annotation (unreviewed entries).

Sub-pathway: AMP from ADP
Step 1 of 1: adenylate kinase (EC 2.7.4.3). Genes: adk (SAMN05421508_10124, A0A286G069)
  AMP + ATP = 2 ADP [RHEA:12973]

Sub-pathway: AMP from adenine
Step 1 of 1: adenine phosphoribosyltransferase (EC 2.4.2.7). Genes: apt (SAMN05421508_107182, A0A286GSM9)
  AMP + diphosphate = 5-phospho-alpha-D-ribose 1-diphosphate + adenine [RHEA:16609]

Pathway: AMP biosynthesis via salvage pathway (purine metabolism) in Caenispirillum bisanense.
